A KEGG organism pathway
Organism: Aquella oligotrophica (Prokaryotes > Bacteria > Betaproteobacteria > Aquella)
Derived from the reference map by orthology, which does not show that the pathway is active here.

Reactions
L-Methionine => S-Adenosyl-L-methionine. Orthophosphate + Diphosphate + S-Adenosyl-L-methionine <=> ATP + L-Methionine + H2O (R00177, EC 2.5.1.6). Catalysed by S-adenosylmethionine synthetase: CUN60_07845.
3-Dehydroshikimate => 3,5-Dehydroshikimate. 3-Dehydroshikimate + NADP+ <=> 3,5-Dehydroshikimate + NADPH + H+ (R12885, EC 1.1.1.25). Catalysed by shikimate dehydrogenase: CUN60_06170.

The pathway described above: Biosynthesis of various plant secondary metabolites - Aquella oligotrophica
KEGG pathway nba00999
Class: Metabolism > Biosynthesis of other secondary metabolites
